Burkholderia dolosa FDAARGOS_562
================================

Carbohydrate-active enzymes of this genome, by CAZy family (locus or protein name [GenBank protein]).
Taxonomy ID: 152500
Lineage: cellular organisms; Bacteria; Pseudomonadati; Pseudomonadota; Betaproteobacteria; Burkholderiales; Burkholderiaceae; Burkholderia; Burkholderia cepacia complex
Glycoside Hydrolases (GH) in 46 proteins; GlycosylTransferases (GT) in 67 proteins; Carbohydrate Esterases (CE) in 4 proteins; Auxiliary Activitys (AA) in 2 proteins; Carbohydrate-Binding Modules (CBM) in 15 proteins

GH2
  EGY28_01485 [AYZ93880.1]
GH3
  EGY28_29570 [AYZ98953.1]
  EGY28_01560 [AYZ95320.1]
GH8
  EGY28_28330 [AYZ98756.1]
GH13
  EGY28_10770 (TreY) [AYZ95668.1]
  EGY28_10795 (TreS) [AYZ96110.1]
GH15
  EGY28_23095 [AYZ97845.1]
GH18+CBM12
  EGY28_08050 [AYZ95460.1]
GH18+CBM73+CBM73
  EGY28_00665 [AYZ93743.1]
GH20
  EGY28_20520 [AYZ97400.1]
GH23
  EGY28_19445 [AYZ97219.1]
  EGY28_07450 [AYZ94883.1]
  EGY28_14125 [AYZ96304.1]
GH23+CBM50+CBM50
  EGY28_28760 [AYZ98825.1]
GH24
  EGY28_08405 [AYZ95050.1]
  EGY28_22875 [AYZ97804.1]
  EGY28_26930 [AYZ98516.1]
GH28
  EGY28_05960 [AYZ94643.1]
  EGY28_12670 [AYZ95974.1]
GH31
  EGY28_01690 [AYZ93915.1]
GH35
  EGY28_16480 [AYZ96713.1]
GH37
  EGY28_08500 (TreA) [AYZ95067.1]
GH42
  EGY28_05835 [AYZ94619.1]
GH51
  EGY28_02405 [AYZ94034.1]
GH64
  EGY28_05305 [AYZ94522.1]
GH73
  EGY28_04210 (FlgJ) [AYZ95381.1]
  EGY28_19520 (FlgJ) [AYZ97232.1]
GH77
  EGY28_10775 (MalQ) [AYZ95669.1]
GH87
  EGY28_01510 [AYZ93884.1]
GH102
  EGY28_16115 [AYZ99038.1]
GH103
  EGY28_13560 (MltB) [AYZ96208.1]
GH104
  EGY28_02625 [AYZ94066.1]
GH176
  EGY28_08245 [AYZ95020.1]
GHnc
  EGY28_02865 [AYZ94108.1]
  EGY28_08615 [AYZ95088.1]
  EGY28_04460 [AYZ95388.1]
  EGY28_28395 [AYZ98766.1]
  EGY28_18285 [AYZ97028.1]
  EGY28_17465 [AYZ96882.1]
  EGY28_25435 (MltG) [AYZ98247.1]
GHnc+GH13
  EGY28_10800 [AYZ95673.1]
GT1
  EGY28_04545 [AYZ94392.1]
GT2
  EGY28_06105 [AYZ94670.1]
  EGY28_23175 [AYZ97859.1]
  EGY28_01550 [AYZ93890.1]
  EGY28_10085 [AYZ95555.1]
  EGY28_10060 [AYZ95550.1]
  EGY28_03710 [AYZ94248.1]
  EGY28_25610 [AYZ98280.1]
  EGY28_14360 [AYZ96346.1]
  EGY28_28305 [AYZ99238.1]
  EGY28_12470 [AYZ95943.1]
  EGY28_12415 [AYZ95935.1]
  EGY28_23170 [AYZ97858.1]
  EGY28_01945 (PgaC) [AYZ93959.1]
GT4
  EGY28_01445 [AYZ95314.1]
  EGY28_23380 [AYZ97898.1]
  EGY28_01495 [AYZ95317.1]
  EGY28_14430 [AYZ96357.1]
  EGY28_14365 [AYZ96347.1]
  EGY28_14495 [AYZ96368.1]
  EGY28_25475 [AYZ98255.1]
  EGY28_29345 [AYZ98922.1]
  EGY28_10105 [AYZ95558.1]
  EGY28_17655 [AYZ96918.1]
  EGY28_03690 [AYZ95370.1]
  EGY28_14500 [AYZ96369.1]
  EGY28_14435 [AYZ99011.1]
  EGY28_10070 [AYZ95552.1]
  EGY28_03695 [AYZ94245.1]
GT4+GT4
  EGY28_03010 [AYZ94132.1]
GT4+GT4+GT4
  EGY28_14450 [AYZ96360.1]
GT9
  EGY28_11295 [AYZ95757.1]
  EGY28_10065 [AYZ95551.1]
  EGY28_14345 (WaaC) [AYZ96344.1]
  EGY28_10050 [AYZ95548.1]
  EGY28_23160 [AYZ97856.1]
  EGY28_13935 (WaaC) [AYZ99002.1]
  EGY28_21420 (WaaF) [AYZ97551.1]
  EGY28_23155 [AYZ97855.1]
GT19
  EGY28_24760 [AYZ98128.1]
GT20
  EGY28_22640 (OtsA) [AYZ97765.1]
  EGY28_29355 (OtsA) [AYZ98924.1]
  EGY28_00315 (OtsA) [AYZ93685.1]
GT21
  EGY28_29290 [AYZ98912.1]
GT25
  EGY28_06410 [AYZ95421.1]
GT28
  EGY28_15985 (MurG) [AYZ96630.1]
GT30
  EGY28_14335 [AYZ96342.1]
GT41
  EGY28_17725 [AYZ96931.1]
  EGY28_17750 [AYZ96936.1]
  EGY28_17730 [AYZ96932.1]
  EGY28_17735 [AYZ96933.1]
GT51
  EGY28_16910 [AYZ96788.1]
  EGY28_00870 [AYZ93776.1]
  EGY28_25135 [AYZ98193.1]
  EGY28_15695 (MtgA) [AYZ96581.1]
  EGY28_09690 (PbpC) [AYZ95272.1]
GT60
  EGY28_19040 [AYZ97149.1]
  EGY28_09105 [AYZ95485.1]
GT83
  EGY28_25625 [AYZ98283.1]
GT104
  EGY28_29555 (EarP) [AYZ98950.1]
GT119
  EGY28_15990 (FtsW) [AYZ96631.1]
  EGY28_18860 (RodA) [AYZ97116.1]
GT121
  EGY28_23165 [AYZ97857.1]
GTnc
  EGY28_03395 [AYZ95361.1]
  EGY28_03705 [AYZ94247.1]
  EGY28_17780 [AYZ96941.1]
  EGY28_11300 [AYZ95758.1]
CE4
  EGY28_25050 (PuuE) [AYZ98178.1]
CE4+GH153
  EGY28_01940 (PgaB) [AYZ93958.1]
CE9
  EGY28_20500 (NagA) [AYZ97396.1]
CE11
  EGY28_15945 [AYZ99037.1]
AA10+CBM12
  EGY28_08045 [AYZ94989.1]
AA10+CBM5
  EGY28_00660 (GbpA) [AYZ93742.1]
CBM13
  EGY28_29000 (probable fragment) [AYZ99256.1]
CBM32
  EGY28_07610 [AYZ94914.1]
CBM48+GH13
  EGY28_10780 (TreZ) [AYZ95670.1]
  EGY28_10785 (GlgX) [AYZ95671.1]
  EGY28_10790 (GlgB) [AYZ95672.1]
CBM50
  EGY28_25820 [AYZ98320.1]
  EGY28_25505 (LysM) [AYZ98260.1]
  EGY28_28595 [AYZ98798.1]
  EGY28_03320 [AYZ94185.1]
  EGY28_09520 [AYZ95240.1]